Organism: Agrococcus jejuensis. Proteins placed by automatic annotation (unreviewed entries).

Member: 3-hydroxyacyl-CoA dehydrogenase (EC 1.1.1.35). Genes: SAMN04489720_0112 (A0A1G7ZTY8)
  a (3S)-3-hydroxyacyl-CoA + NAD(+) = a 3-oxoacyl-CoA + NADH + H(+) [RHEA:22432]

Pathway: fatty acid beta-oxidation (lipid metabolism) in Agrococcus jejuensis.
